Pathway: Ribosome - Actinomarinicola tropica
KEGG pathway atq03010
Organism: Actinomarinicola tropica (Prokaryotes > Bacteria > Actinomycetota > Actinomarinicola)
Projected from a reference pathway through KEGG orthologs, so not all of it need apply to this organism.
Class: Genetic Information Processing > Translation

[Genes]
* GH723_08960: 16S ribosomal RNA [K01977]
* GH723_08965: 23S ribosomal RNA [K01980]
* rrf (GH723_08970): 5S ribosomal RNA [K01985]
* GH723_09710: hypothetical protein [K02978]
* rpsA (GH723_10440): 30S ribosomal protein S1 [K02945]
* rpsB (GH723_06920): 30S ribosomal protein S2 [K02967]
* rpsC (GH723_01390): 30S ribosomal protein S3 [K02982]
* rpsD (GH723_01495): 30S ribosomal protein S4 [K02986]
* rpsE (GH723_01445): 30S ribosomal protein S5 [K02988]
* rpsF (GH723_18195): 30S ribosomal protein S6 [K02990]
* rpsG (GH723_01280): 30S ribosomal protein S7 [K02992]
* rpsH (GH723_01430): 30S ribosomal protein S8 [K02994]
* rpsI (GH723_01520): 30S ribosomal protein S9 [K02996]
* rpsJ (GH723_01295): 30S ribosomal protein S10 [K02946]
* rpsK (GH723_01490): 30S ribosomal protein S11 [K02948]
* GH723_01275: 30S ribosomal protein S12 [K02950]
* rpsM (GH723_01485): 30S ribosomal protein S13 [K02952]
* GH723_01425: type Z 30S ribosomal protein S14 [K02954]
* rpsO (GH723_07090): 30S ribosomal protein S15 [K02956]
* rpsP (GH723_06850): 30S ribosomal protein S16 [K02959]
* rpsQ (GH723_01405): 30S ribosomal protein S17 [K02961]
* rpsR (GH723_18185): 30S ribosomal protein S18 [K02963]
* rpsS (GH723_01380): 30S ribosomal protein S19 [K02965]
* GH723_11505: 30S ribosomal protein S20 [K02968]
* rplA (GH723_01250): 50S ribosomal protein L1 [K02863]
* rplB (GH723_01375): 50S ribosomal protein L2 [K02886]
* rplC (GH723_01360): 50S ribosomal protein L3 [K02906]
* rplD (GH723_01365): 50S ribosomal protein L4 [K02926]
* rplE (GH723_01420): 50S ribosomal protein L5 [K02931]
* rplF (GH723_01435): 50S ribosomal protein L6 [K02933]
* rplI (GH723_18180): 50S ribosomal protein L9 [K02939]
* rplJ (GH723_01255): 50S ribosomal protein L10 [K02864]
* rplK (GH723_01245): 50S ribosomal protein L11 [K02867]
* rplL (GH723_01260): 50S ribosomal protein L7/L12 [K02935]
* rplM (GH723_01515): 50S ribosomal protein L13 [K02871]
* rplN (GH723_01410): 50S ribosomal protein L14 [K02874]
* rplO (GH723_01455): 50S ribosomal protein L15 [K02876]
* rplP (GH723_01395): 50S ribosomal protein L16 [K02878]
* rplQ (GH723_01505): 50S ribosomal protein L17 [K02879]
* rplR (GH723_01440): 50S ribosomal protein L18 [K02881]
* rplS (GH723_06870): 50S ribosomal protein L19 [K02884]
* rplT (GH723_08865): 50S ribosomal protein L20 [K02887]
* rplU (GH723_11670): 50S ribosomal protein L21 [K02888]
* rplV (GH723_01385): 50S ribosomal protein L22 [K02890]
* rplW (GH723_01370): 50S ribosomal protein L23 [K02892]
* rplX (GH723_01415): 50S ribosomal protein L24 [K02895]
* GH723_13365: 50S ribosomal protein L25 [K02897]
* rpmA (GH723_11665): 50S ribosomal protein L27 [K02899]
* rpmB (GH723_06760): 50S ribosomal protein L28 [K02902]
* rpmC (GH723_01400): 50S ribosomal protein L29 [K02904]
* rpmD (GH723_01450): 50S ribosomal protein L30 [K02907]
* rpmE (GH723_05405): 50S ribosomal protein L31 [K02909]
* rpmF (GH723_06800): 50S ribosomal protein L32 [K02911]
* rpmG (GH723_01215): 50S ribosomal protein L33 [K02913]
* rpmH (GH723_18340): 50S ribosomal protein L34 [K02914]
* rpmI (GH723_08860): 50S ribosomal protein L35 [K02916]
* rpmJ (GH723_01480): 50S ribosomal protein L36 [K02919]
